A KEGG organism pathway
Organism: Anopheles merus (Eukaryotes > Animals > Insects > Diptera)
Genes are placed on KEGG's reference pathway by orthology. The organism may not use every step.
Only part of this genome's gene assignments is listed here.

Reaction sequence 1 (genes listed for only part of it)
1) Pantothenate => D-4'-Phosphopantothenate. Reaction R03018.
2) D-4'-Phosphopantothenate => (R)-4'-Phosphopantothenoyl-L-cysteine. ATP + D-4'-Phosphopantothenate + L-Cysteine <=> AMP + Diphosphate + (R)-4'-Phosphopantothenoyl-L-cysteine (R04230, EC 6.3.2.51). Catalysed by phosphopantothenate---cysteine ligase (ATP): Ppcs (121603528).
3) (R)-4'-Phosphopantothenoyl-L-cysteine => Pantetheine 4'-phosphate. (R)-4'-Phosphopantothenoyl-L-cysteine <=> Pantetheine 4'-phosphate + CO2 (R03269, EC 4.1.1.36). Catalysed by phosphopantothenoylcysteine decarboxylase: Ppcdc (121598529).
4) Pantetheine 4'-phosphate <=> Dephospho-CoA. ATP + Pantetheine 4'-phosphate <=> Diphosphate + Dephospho-CoA (R03035, EC 2.7.7.3). Catalysed by phosphopantetheine adenylyltransferase / dephospho-CoA kinase: Ppat-Dpck (121593725).
5) Dephospho-CoA => CoA. ATP + Dephospho-CoA <=> ADP + CoA (R00130, EC 2.7.1.24). Catalysed by phosphopantetheine adenylyltransferase / dephospho-CoA kinase: Ppat-Dpck.

Reaction sequence 2
1) Uracil <=> 5,6-Dihydrouracil. 5,6-Dihydrouracil + NADP+ <=> Uracil + NADPH + H+ (R00978, EC 1.3.1.2). Catalysed by dihydropyrimidine dehydrogenase (NADP+): su(r) (121592022).
2) 5,6-Dihydrouracil => 3-Ureidopropionate. 5,6-Dihydrouracil + H2O <=> 3-Ureidopropionate (R02269, EC 3.5.2.2). Catalysed by dihydropyrimidinase: CRMP (121588041).
3) 3-Ureidopropionate => beta-Alanine. 3-Ureidopropionate + H2O <=> beta-Alanine + CO2 + Ammonia (R00905, EC 3.5.1.6). Catalysed by beta-ureidopropionase: 121595743, 121597387.
4) New starting compound: Thymine => (R)-5,6-Dihydrothymine. (R)-5,6-Dihydrothymine + NADP+ <=> Thymine + NADPH + H+ (R01415, EC 1.3.1.2). Catalysed by dihydropyrimidine dehydrogenase (NADP+): su(r).
5) (R)-5,6-Dihydrothymine => (R)-3-Ureidoisobutyrate. (R)-5,6-Dihydrothymine + H2O <=> (R)-3-Ureidoisobutyrate (R03055, EC 3.5.2.2). Catalysed by dihydropyrimidinase: CRMP.
6) (R)-3-Ureidoisobutyrate => (R)-3-Amino-2-methylpropanoate. (R)-3-Ureidoisobutyrate + H2O <=> (R)-3-Amino-2-methylpropanoate + CO2 + Ammonia (R04666, EC 3.5.1.6). Catalysed by beta-ureidopropionase: 121595743, 121597387.

Further reactions
L-Valine <=> 3-Methyl-2-oxobutanoic acid. L-Valine + 2-Oxoglutarate <=> 3-Methyl-2-oxobutanoic acid + L-Glutamate (R01214, EC 2.6.1.42). Catalysed by branched-chain amino acid aminotransferase: Bcat (121603455).
L-Aspartate => beta-Alanine. L-Aspartate <=> beta-Alanine + CO2 (R00489, EC 4.1.1.11). Catalysed by sulfinoalanine decarboxylase / aspartate 1-decarboxylase: 121590617, black (121596967).
3-Aminopropanal => beta-Alanine. 3-Aminopropanal + NAD+ + H2O <=> beta-Alanine + NADH + H+ (R00904, EC 1.2.1.3). Catalysed by aldehyde dehydrogenase (NAD+): Aldh (121588070), 121589578, 121596411.
CoA + Apo-[acyl-carrier protein] => Acyl-carrier protein + Adenosine 3',5'-bisphosphate. CoA + Apo-[acyl-carrier protein] <=> Adenosine 3',5'-bisphosphate + Acyl-carrier protein (R01625, EC 2.7.8.-). Catalysed by 4'-phosphopantetheinyl transferase: 121591350.

The pathway described above: Pantothenate and CoA biosynthesis - Anopheles merus
KEGG pathway amer00770
Class: Metabolism > Metabolism of cofactors and vitamins

Modules complete in this genome
Pyrimidine degradation, uracil => beta-alanine, thymine => 3-aminoisobutanoate (M00046)
Coenzyme A biosynthesis, pantothenate => CoA (M00120)
